Vang0066ss00180 targets
Vigna angularis, PlantRegMap

Method: promoter scan with the factor's binding motif, no further support

Genes with the motif in their promoter (841):
Vang0002ss00010, Vang0002ss00630, Vang0002ss00890, Vang0002ss00920, Vang0002ss01400, Vang0002ss01620, Vang0002ss01700, Vang0002ss02030, Vang0004ss00300, Vang0004ss00970, Vang0004ss00990, Vang0005s00060, Vang0005s00770, Vang0005s00780, Vang0005s01100, Vang0005s01150, Vang0005s01390, Vang0010ss00490, Vang0010ss01270, Vang0010ss01320, Vang0010ss01440, Vang0010ss02360, Vang0010ss02660, Vang0010ss03020, Vang0011ss00070,
Vang0013ss00170, Vang0013ss00330, Vang0013ss00590, Vang0013ss00900, Vang0013ss00920, Vang0013ss01200, Vang0017s00290, Vang0017s00310, Vang0017s00410, Vang0017s00500, Vang0017s00520, Vang0017s00950, Vang0021ss00170, Vang0021ss00760, Vang0021ss01040, Vang0021ss01640, Vang0021ss01920, Vang0021ss01930, Vang0021ss02100, Vang0021ss02510, Vang0022ss00050, Vang0022ss00090, Vang0022ss00450, Vang0022ss01750, Vang0022ss01840,
Vang0022ss01900, Vang0022ss02050, Vang0022ss02090, Vang0022ss02640, Vang0022ss02720, Vang0022ss02910, Vang0022ss03000, Vang0022ss03450, Vang0022ss03720, Vang0022ss03940, Vang0022ss04250, Vang0022ss04590, Vang0026ss00100, Vang0026ss00150, Vang0026ss00290, Vang0027ss00260, Vang0027ss00420, Vang0027ss00780, Vang0029ss00060, Vang0029ss00080, Vang0029ss00630, Vang0029ss00670, Vang0029ss00830, Vang0032ss00820, Vang0032ss01160,
Vang0032ss01460, Vang0032ss01760, Vang0032ss01860, Vang0032ss02020, Vang0032ss02060, Vang0033ss00080, Vang0033ss00110, Vang0033ss00210, Vang0033ss00640, Vang0033ss01520, Vang0038s00130, Vang0038s00270, Vang0039ss00100, Vang0039ss00360, Vang0039ss00970, Vang0039ss01110, Vang0039ss01600, Vang0039ss01610, Vang0041s00130, Vang0041s00160, Vang0041s00340, Vang0041ss00280, Vang0041ss00760, Vang0045ss00180, Vang0045ss00790,
Vang0045ss01050, Vang0045ss01140, Vang0045ss01360, Vang0045ss01400, Vang0045ss01500, Vang0045ss01510, Vang0045ss01610, Vang0052ss00140, Vang0053ss00090, Vang0057s00100, Vang0057s00520, Vang0057ss00250, Vang0057ss00330, Vang0057ss01040, Vang0057ss01120, Vang0057ss01430, Vang0057ss01450, Vang0058ss00030, Vang0058ss00220, Vang0058ss00240, Vang0062ss00260, Vang0062ss00290, Vang0062ss00670, Vang0063ss00330, Vang0063ss00370,
Vang0063ss00620, Vang0063ss00650, Vang0063ss00800, Vang0063ss00840, Vang0063ss00870, Vang0063ss00940, Vang0063ss01040, Vang0063ss01070, Vang0064ss00260, Vang0064ss00510, Vang0065ss00170, Vang0065ss00260, Vang0065ss00320, Vang0066ss00180, Vang0069ss00110, Vang0069ss00630, Vang0069ss00790, Vang0069ss00930, Vang0069ss01420, Vang0069ss01630, Vang0069ss01900, Vang0070s00180, Vang0070s00220, Vang0070s00410, Vang0070s00630,
Vang0071ss00150, Vang0071ss00200, Vang0071ss01110, Vang0076s00040, Vang0076s00250, Vang0076s00500, Vang0076s00520, Vang0076s00600, Vang0082s00090, Vang0087s00330, Vang0090s00070, Vang0103s00200, Vang0103s00350, Vang0109s00470, Vang0109s00560, Vang0109s00590, Vang0110s00380, Vang0110s00450, Vang0110s00460, Vang0112s00050, Vang0114s00220, Vang0121s00030, Vang0121s00230, Vang0121s00580, Vang0121s00720,
Vang0126s00020, Vang0134s00030, Vang0134s00100, Vang0134s00370, Vang0134s00390, Vang0134s00430, Vang0134s00570, Vang0143s00190, Vang0145s00210, Vang0145s00260, Vang0145s00480, Vang0148s00250, Vang0148s00270, Vang0149s00330, Vang0155s00130, Vang0155s00300, Vang0156s00310, Vang0156s00350, Vang0159s00040, Vang0159s00090, Vang0159s00290, Vang0162s00050, Vang0164s00160, Vang0171s00170, Vang0171s00180,
Vang0172s00090, Vang0173s00150, Vang0174s00420, Vang0176s00130, Vang0176s00150, Vang0179s00130, Vang0182s00240, Vang0182s00310, Vang0182s00460, Vang0184s00270, Vang0189s00130, Vang0189s00210, Vang0189s00240, Vang0189s00260, Vang0196s00120, Vang0198s00220, Vang01g00010, Vang01g00050, Vang01g00280, Vang01g00300, Vang01g00650, Vang01g01660, Vang01g01840, Vang01g02660, Vang01g03270,
Vang01g03320, Vang01g03940, Vang01g04430, Vang01g04850, Vang01g04980, Vang01g05020, Vang01g05370, Vang01g05660, Vang01g05960, Vang01g06070, Vang01g06510, Vang01g06650, Vang01g06840, Vang01g07300, Vang01g07450, Vang01g07540, Vang01g07860, Vang01g07950, Vang01g08310, Vang01g08660, Vang01g08710, Vang01g09270, Vang01g09420, Vang01g09850, Vang01g10090,
Vang01g10210, Vang01g11170, Vang01g12670, Vang01g12790, Vang01g12820, Vang01g12890, Vang01g13100, Vang01g13110, Vang01g13760, Vang01g13810, Vang01g13820, Vang01g14370, Vang01g14630, Vang01g14650, Vang01g15070, Vang01g15310, Vang01g15770, Vang01g15900, Vang01g16200, Vang01g16370, Vang01g16430, Vang01g16700, Vang01g16750, Vang01g17410, Vang01g17500,
Vang01g18670, Vang01g18990, Vang01g19160, Vang01g19300, Vang0200s00260, Vang0203s00300, Vang0204s00150, Vang0206s00060, Vang0206s00170, Vang0214s00140, Vang0216s00180, Vang0216s00220, Vang0216s00230, Vang0216s00260, Vang0216s00290, Vang0228s00050, Vang0229s00170, Vang0236s00150, Vang0236s00410, Vang0254s00240, Vang0255s00110, Vang0255s00140, Vang0256s00190, Vang0262s00110, Vang0263s00060,
Vang0272s00020, Vang0273s00330, Vang0286s00020, Vang0286s00070, Vang0293s00050, Vang0295s00030, Vang0295s00230, Vang02g00680, Vang02g00690, Vang02g01210, Vang02g01240, Vang02g01420, Vang02g01890, Vang02g02280, Vang02g02630, Vang02g02940, Vang02g03830, Vang02g03890, Vang02g04240, Vang02g04440, Vang02g04550, Vang02g04570, Vang02g04820, Vang02g05490, Vang02g06150,
Vang02g06640, Vang02g06850, Vang02g07000, Vang02g07820, Vang02g08120, Vang02g08290, Vang02g08740, Vang02g09040, Vang02g09540, Vang02g09550, Vang02g10050, Vang02g10260, Vang02g10290, Vang02g10770, Vang02g10780, Vang02g11400, Vang02g11430, Vang02g11450, Vang02g11610, Vang02g11880, Vang02g11980, Vang02g13580, Vang02g13810, Vang02g14170, Vang02g14640,
Vang02g14720, Vang02g15300, Vang02g15430, Vang02g15600, Vang02g15800, Vang0300s00220, Vang0304s00210, Vang0304s00220, Vang0304s00250, Vang0308s00190, Vang0309s00190, Vang0312s00010, Vang0312s00050, Vang0312s00080, Vang0312s00090, Vang0318s00030, Vang0330s00080, Vang0333s00170, Vang0337s00140, Vang0361s00100, Vang0374s00120, Vang0374s00150, Vang0374s00200, Vang0376s00010, Vang0380s00170,
Vang0380s00190, Vang0387s00090, Vang0387s00340, Vang0393s00100, Vang03g00200, Vang03g00250, Vang03g00430, Vang03g00440, Vang03g00540, Vang03g00630, Vang03g00740, Vang03g00850, Vang03g01100, Vang03g01660, Vang03g02170, Vang03g02360, Vang03g02400, Vang03g02440, Vang03g02680, Vang03g02750, Vang03g02900, Vang03g03190, Vang03g04450, Vang03g05530, Vang03g06180,
Vang03g06360, Vang03g06770, Vang03g06930, Vang03g07000, Vang03g07050, Vang03g07620, Vang03g07730, Vang03g07920, Vang03g08180, Vang03g08190, Vang03g08590, Vang03g08830, Vang03g09010, Vang03g09160, Vang03g09240, Vang03g09690, Vang03g10010, Vang03g10220, Vang03g11210, Vang03g11540, Vang03g12020, Vang03g13320, Vang03g13330, Vang03g13340, Vang03g13880,
Vang03g14210, Vang03g14990, Vang03g15060, Vang03g15540, Vang03g16490, Vang03g16600, Vang03g16660, Vang03g16830, Vang03g16850, Vang03g17590, Vang03g17610, Vang03g18210, Vang0402s00040, Vang0402s00130, Vang0411s00100, Vang0412s00010, Vang0439s00070, Vang0441s00070, Vang0449s00010, Vang0449s00050, Vang0450s00030, Vang0453s00170, Vang0454s00130, Vang0460s00060, Vang0461s00050,
Vang0471s00100, Vang0472s00070, Vang04g00290, Vang04g00780, Vang04g00810, Vang04g01280, Vang04g01310, Vang04g02110, Vang04g02650, Vang04g03370, Vang04g03430, Vang04g03700, Vang04g04300, Vang04g04460, Vang04g04770, Vang04g05080, Vang04g05190, Vang04g05290, Vang04g06310, Vang04g06430, Vang04g08190, Vang04g08270, Vang04g08420, Vang04g08570, Vang04g08610,
Vang04g08800, Vang04g08950, Vang04g09240, Vang04g09270, Vang04g09390, Vang04g09550, Vang04g10180, Vang04g10260, Vang04g10300, Vang04g10310, Vang04g10810, Vang04g10850, Vang04g11250, Vang04g11360, Vang04g11520, Vang04g11550, Vang04g12750, Vang04g12930, Vang04g12960, Vang04g13140, Vang04g13330, Vang04g14040, Vang04g14380, Vang04g14480, Vang04g14710,
Vang04g15590, Vang04g16150, Vang04g16290, Vang04g16510, Vang04g16860, Vang0508s00020, Vang0531s00060, Vang0533s00020, Vang0538s00080, Vang0543s00040, Vang0548s00010, Vang0562s00050, Vang0577s00030, Vang0578s00100, Vang0588s00010, Vang05g00360, Vang05g00950, Vang05g02100, Vang05g02160, Vang05g02220, Vang05g02760, Vang05g03190, Vang05g03360, Vang05g03460, Vang05g03510,
Vang05g03850, Vang05g03900, Vang05g04010, Vang05g04080, Vang05g04440, Vang05g05170, Vang05g05350, Vang05g05820, Vang05g06010, Vang05g06040, Vang05g06240, Vang05g06440, Vang05g06690, Vang05g06980, Vang05g07160, Vang05g07420, Vang05g08160, Vang05g08240, Vang05g09410, Vang05g09530, Vang05g09740, Vang0614s00010, Vang0617s00010, Vang0617s00020, Vang0620s00010,
Vang0623s00120, Vang0627s00070, Vang0636s00040, Vang0647s00050, Vang0653s00060, Vang0654s00070, Vang0654s00090, Vang0654s00120, Vang0665s00030, Vang0699s00020, Vang06g00640, Vang06g00740, Vang06g00880, Vang06g00910, Vang06g01220, Vang06g01370, Vang06g01460, Vang06g02940, Vang06g03200, Vang06g03270, Vang06g03950, Vang06g04670, Vang06g05570, Vang06g06230, Vang06g06510,
Vang06g06750, Vang06g07100, Vang06g07890, Vang06g08130, Vang06g08370, Vang06g08490, Vang06g08560, Vang06g08650, Vang06g08680, Vang06g08760, Vang06g08840, Vang06g08990, Vang06g09090, Vang06g09440, Vang06g09500, Vang06g09890, Vang06g09910, Vang06g10210, Vang06g10820, Vang06g10830, Vang06g10850, Vang06g11510, Vang06g11730, Vang06g12790, Vang06g13070,
Vang06g13080, Vang06g13570, Vang06g13780, Vang06g14360, Vang06g14630, Vang06g14680, Vang06g14690, Vang06g14780, Vang06g14950, Vang06g15040, Vang06g15390, Vang06g15430, Vang06g15540, Vang06g15770, Vang06g16280, Vang06g16610, Vang06g17100, Vang06g17270, Vang06g17660, Vang06g18090, Vang06g18260, Vang06g19210, Vang06g19380, Vang06g19630, Vang06g20450,
Vang06g20980, Vang06g21040, Vang06g21340, Vang06g22110, Vang06g22150, Vang06g22350, Vang06g22940, Vang06g23340, Vang06g23400, Vang06g23880, Vang06g23960, Vang06g24310, Vang06g24380, Vang06g25520, Vang06g25570, Vang06g25690, Vang0703s00030, Vang0706s00060, Vang0715s00010, Vang0716s00050, Vang0726s00030, Vang0730s00010, Vang0731s00040, Vang0731s00050, Vang0733s00080,
Vang0751s00040, Vang0754s00030, Vang0758s00010, Vang0767s00010, Vang0767s00040, Vang0775s00010, Vang0784s00040, Vang0789s00080, Vang0790s00020, Vang0790s00030, Vang0796s00010, Vang07g00140, Vang07g00360, Vang07g00540, Vang07g01600, Vang07g02320, Vang07g02810, Vang07g03540, Vang07g03670, Vang07g03810, Vang07g04120, Vang07g04400, Vang07g04460, Vang07g05290, Vang07g05760,
Vang07g06090, Vang07g06250, Vang07g06830, Vang07g06890, Vang07g07010, Vang07g07780, Vang07g08390, Vang0800s00020, Vang0801s00010, Vang0807s00010, Vang0827s00020, Vang0857s00080, Vang0862s00020, Vang0864s00050, Vang0870s00050, Vang0885s00050, Vang08g00020, Vang08g00800, Vang08g00830, Vang08g01000, Vang08g01120, Vang08g01390, Vang08g01400, Vang08g01490, Vang08g01650,
Vang08g02020, Vang08g02230, Vang08g02270, Vang08g02430, Vang08g02750, Vang08g03000, Vang08g04330, Vang08g04640, Vang08g04840, Vang08g05050, Vang08g05060, Vang08g05270, Vang08g05450, Vang08g05520, Vang08g05750, Vang08g06610, Vang08g06810, Vang0919s00020, Vang0932s00010, Vang0949s00030, Vang0949s00040, Vang0967s00020, Vang0987s00040, Vang0987s00050, Vang0990s00050,
Vang0999s00010, Vang09g00040, Vang09g00780, Vang09g01210, Vang09g01470, Vang09g01830, Vang09g03640, Vang09g03670, Vang09g03770, Vang09g04150, Vang09g05350, Vang09g05360, Vang09g06750, Vang09g06840, Vang09g06990, Vang09g07650, Vang09g08410, Vang09g08760, Vang1010s00030, Vang1035s00010, Vang1049s00010, Vang1058s00010, Vang1064s00010, Vang1086s00020, Vang10g00240,
Vang10g00390, Vang10g00700, Vang10g01010, Vang10g01170, Vang10g01380, Vang10g01580, Vang10g01590, Vang10g01640, Vang10g01750, Vang10g02260, Vang10g02430, Vang10g03720, Vang10g04060, Vang10g04220, Vang10g04340, Vang10g05300, Vang10g05430, Vang10g05440, Vang10g05530, Vang10g05560, Vang10g05760, Vang1148s00010, Vang11g00190, Vang11g00220, Vang11g00360,
Vang11g00610, Vang11g00650, Vang11g00690, Vang11g00740, Vang11g01170, Vang11g01380, Vang11g01460, Vang11g01820, Vang11g01830, Vang11g01930, Vang11g02250, Vang11g02320, Vang11g02500, Vang11g02690, Vang11g02720, Vang11g03110, Vang11g03210, Vang11g03310, Vang11g03340, Vang11g03390, Vang11g03570, Vang11g04140, Vang11g05010, Vang11g05020, Vang11g05200,
Vang11g05740, Vang11g06010, Vang11g06210, Vang11g06500, Vang11g07650, Vang11g08140, Vang11g08270, Vang11g08380, Vang11g08800, Vang11g08960, Vang11g09090, Vang11g09130, Vang11g10720, Vang11g13140, Vang11g13780, Vang11g13860, Vang11g13910, Vang11g13970, Vang11g14140, Vang11g14640, Vang11g14670, Vang11g14720, Vang11g14900, Vang11g15450, Vang11g15500,
Vang11g15520, Vang11g16480, Vang11g17090, Vang11g17130, Vang11g17260, Vang11g17410, Vang11g17550, Vang11g17700, Vang11g17820, Vang11g18050, Vang1233s00010, Vang1384s00010, Vang1740s00010, Vang1927s00010, Vang2039s00010, Vang2724s00010
